A KEGG organism pathway
Organism: Psychrosphaera ytuae (Prokaryotes > Bacteria > other Gammaproteobacteria > Psychrosphaera)
Derived from the reference map by orthology, which does not show that the pathway is active here.

Reactions:
  Succinate + Quinone => Fumarate + Hydroquinone. Quinone + Succinate <=> Hydroquinone + Fumarate (R02164, EC 1.3.5.1). Catalysed by succinate dehydrogenase flavoprotein subunit: sdhA (J1N51_00900); succinate dehydrogenase iron-sulfur subunit: J1N51_00905; succinate dehydrogenase cytochrome b subunit: sdhC (J1N51_00890); succinate dehydrogenase membrane anchor subunit: sdhD (J1N51_00895).

Other genes on the map:
  petA (J1N51_12015): ubiquinol-cytochrome c reductase iron-sulfur subunit [K00411; EC 7.1.1.8]
  J1N51_12020: cytochrome bc complex cytochrome b subunit [K00412]
  J1N51_12025: cytochrome c1 [K00413]
  J1N51_09120: heme o synthase [K02257; EC 2.5.1.141]
  J1N51_09145: cytochrome c oxidase subunit 3 [K02276; EC 7.1.1.9]
  ctaD (J1N51_09155): cytochrome c oxidase subunit I [K02274; EC 7.1.1.9]
  coxB (J1N51_09160): cytochrome c oxidase subunit II [K02275; EC 7.1.1.9]
  J1N51_09150: cytochrome c oxidase assembly protein [K02258]
  J1N51_09125: COX15/CtaA family protein [K02259; EC 1.17.99.9]
  ccoN (J1N51_01850): cytochrome-c oxidase, cbb3-type subunit I [K00404; EC 7.1.1.9]
  ccoO (J1N51_01855): cytochrome-c oxidase, cbb3-type subunit II [K00405]
  J1N51_01860: CcoQ/FixQ family Cbb3-type cytochrome c oxidase assembly chaperone [K00407]
  ccoP (J1N51_01865): cytochrome-c oxidase, cbb3-type subunit III [K00406]
  J1N51_07715: cytochrome ubiquinol oxidase subunit I [K00425; EC 7.1.1.7]
  J1N51_07710: cytochrome d ubiquinol oxidase subunit II [K00426; EC 7.1.1.7]
  atpA (J1N51_09445): F0F1 ATP synthase subunit alpha [K02111; EC 7.1.2.2, 7.2.2.1]
  atpD (J1N51_09455): F0F1 ATP synthase subunit beta [K02112; EC 7.1.2.2, 7.2.2.1]
  atpG (J1N51_09450): F0F1 ATP synthase subunit gamma [K02115]
  atpH (J1N51_09440): F0F1 ATP synthase subunit delta [K02113]
  atpC (J1N51_06025): F0F1 ATP synthase subunit epsilon [K02114]
  atpC (J1N51_09460): F0F1 ATP synthase subunit epsilon [K02114]
  atpB (J1N51_09425): F0F1 ATP synthase subunit A [K02108]
  atpF (J1N51_09435): F0F1 ATP synthase subunit B [K02109]
  atpE (J1N51_09430): F0F1 ATP synthase subunit C [K02110]
  J1N51_06980: manganese-dependent inorganic pyrophosphatase [K15986; EC 3.6.1.1]
  ppk1 (J1N51_07360): polyphosphate kinase 1 [K00937; EC 2.7.4.1]

The pathway described above: Oxidative phosphorylation - Psychrosphaera ytuae
KEGG pathway psym00190
Class: Metabolism > Energy metabolism

Modules complete in this genome:
  Cytochrome c oxidase, cbb3-type (M00156)
  Succinate dehydrogenase, prokaryotes (M00149)
  Cytochrome bc1 complex respiratory unit (M00151)
  Cytochrome c oxidase, prokaryotes (M00155)
  F-type ATPase, prokaryotes and chloroplasts (M00157)
